One subsystem of AGORA2 Bacteroides thetaiotaomicron ERR2221312, a genome-scale metabolic model of Bacteroides thetaiotaomicron ERR2221312, version 2.01: 12 reactions and 12 genes.

- N6-(1,2-Dicarboxyethyl)-AMP ⇌ AMP + Fumarate in the cytosol. adenylsuccinate lyase (EC 4.3.2.2), encoded by ERR2221312.contigs.RAST.CDS.3667.
- (S)-2-[5-Amino-1-(5-phospho-D-ribosyl)imidazole-4-carboxamido]succinate ⇌ 5-Amino-1-(5-Phospho-D-ribosyl)imidazole-4-carboxamide + Fumarate in the cytosol. adenylosuccinate lyase (EC 4.3.2.2), encoded by ERR2221312.contigs.RAST.CDS.3667.
- 10-Formyltetrahydrofolate + 5-Amino-1-(5-Phospho-D-ribosyl)imidazole-4-carboxamide ⇌ 5-Formamido-1-(5-phospho-D-ribosyl)imidazole-4-carboxamide + 5,6,7,8-Tetrahydrofolate in the cytosol. Phosphoribosylaminoimidazolecarboxamide Formyltransferase (EC 2.1.2.3), encoded by (ERR2221312.contigs.RAST.CDS.2447 or ERR2221312.contigs.RAST.CDS.3352) and (ERR2221312.contigs.RAST.CDS.3352 or ERR2221312.contigs.RAST.CDS.2447).
- Water + IMP ⇌ 5-Formamido-1-(5-phospho-D-ribosyl)imidazole-4-carboxamide in the cytosol. IMP Cyclohydrolase (EC 2.1.2.3, 3.5.4.10), encoded by (ERR2221312.contigs.RAST.CDS.3352 or ERR2221312.contigs.RAST.CDS.2447) and (ERR2221312.contigs.RAST.CDS.2447 or ERR2221312.contigs.RAST.CDS.3352).
- L-glutamine + Water + 5-Phospho-alpha-D-ribose 1-diphosphate → L-glutamate + Diphosphate + 5-Phospho-beta-D-ribosylamine in the cytosol. Glutamine Phosphoribosyldiphosphate Amidotransferase (EC 2.4.2.14), encoded by ERR2221312.contigs.RAST.CDS.4708 or ERR2221312.contigs.RAST.CDS.3395.
- ATP + Glycine + 5-Phospho-beta-D-ribosylamine → ADP + N1-(5-Phospho-D-ribosyl)glycinamide + proton + hydrogenphosphate in the cytosol. phosphoribosylglycinamide synthetase (EC 6.3.4.13), encoded by ERR2221312.contigs.RAST.CDS.2099.
- 10-Formyltetrahydrofolate + N1-(5-Phospho-D-ribosyl)glycinamide → N2-Formyl-N1-(5-phospho-D-ribosyl)glycinamide + proton + 5,6,7,8-Tetrahydrofolate in the cytosol. phosphoribosylglycinamide formyltransferase, irreversible (EC 2.1.2.2), encoded by ERR2221312.contigs.RAST.CDS.2225.
- ATP + N2-Formyl-N1-(5-phospho-D-ribosyl)glycinamide + L-glutamine + Water → ADP + 2-(Formamido)-N1-(5-phospho-D-ribosyl)acetamidine + L-glutamate + proton + hydrogenphosphate in the cytosol. Phosphoribosylformylglycinamidine Synthase (EC 6.3.5.3), encoded by ERR2221312.contigs.RAST.CDS.2035 and ERR2221312.contigs.RAST.CDS.2035 and unknown gene.
- ATP + 2-(Formamido)-N1-(5-phospho-D-ribosyl)acetamidine → ADP + 5-amino-1-(5-phospho-D-ribosyl)imidazole + 2 proton + hydrogenphosphate in the cytosol. phosphoribosylaminoimidazole synthase (EC 6.3.3.1), encoded by ERR2221312.contigs.RAST.CDS.838.
- 5-amino-1-(5-phospho-D-ribosyl)imidazole + ATP + Bicarbonate → 5-amino-1-(5-phospho-D-ribosyl)imidazole-4-carboxylate + ADP + proton + hydrogenphosphate in the cytosol. Phosphoribosylaminoimidazole carboxylase (EC 4.1.1.21), encoded by unknown gene and ERR2221312.contigs.RAST.CDS.1744.
- 5-amino-1-(5-phospho-D-ribosyl)imidazole-4-carboxylate + L-aspartate + ATP → (S)-2-[5-Amino-1-(5-phospho-D-ribosyl)imidazole-4-carboxamido]succinate + ADP + proton + hydrogenphosphate in the cytosol. phosphoribosylaminoimidazolesuccinocarboxamide synthase (EC 6.3.2.6), encoded by ERR2221312.contigs.RAST.CDS.845.
- ATP + Formate + N1-(5-Phospho-D-ribosyl)glycinamide → ADP + N2-Formyl-N1-(5-phospho-D-ribosyl)glycinamide + proton + hydrogenphosphate in the cytosol. GAR transformylase-T (EC 2.1.2.-), encoded by ERR2221312.contigs.RAST.CDS.3048.

Genes: ERR2221312.contigs.RAST.CDS.3667, ERR2221312.contigs.RAST.CDS.2447, ERR2221312.contigs.RAST.CDS.3352, ERR2221312.contigs.RAST.CDS.1744, ERR2221312.contigs.RAST.CDS.2225, ERR2221312.contigs.RAST.CDS.3048, ERR2221312.contigs.RAST.CDS.4708, ERR2221312.contigs.RAST.CDS.3395, ERR2221312.contigs.RAST.CDS.2099, ERR2221312.contigs.RAST.CDS.838, ERR2221312.contigs.RAST.CDS.845, ERR2221312.contigs.RAST.CDS.2035

Subsystem: Purine synthesis